Pathway: Novobiocin biosynthesis - Kushneria marisflavi
KEGG pathway kma00401
Organism: Kushneria marisflavi (Prokaryotes > Bacteria > other Gammaproteobacteria > Kushneria)
The steps and any description are KEGG's general ones. This genome's genes are matched to them by orthology.
Class: Metabolism > Biosynthesis of other secondary metabolites

## Reactions
* L-Tyrosine <=> 3-(4-Hydroxyphenyl)pyruvate. L-Tyrosine + 2-Oxoglutarate <=> 3-(4-Hydroxyphenyl)pyruvate + L-Glutamate (R00734, EC 2.6.1.1, 2.6.1.9). Catalysed by aspartate aminotransferase: B9H00_08395; aspartate aminotransferase: B9H00_01585; histidinol-phosphate aminotransferase: B9H00_10945, B9H00_07665.
* Prephenate => 3-(4-Hydroxyphenyl)pyruvate. Prephenate + NAD+ <=> 3-(4-Hydroxyphenyl)pyruvate + CO2 + NADH + H+ (R01728, EC 1.3.1.12). Catalysed by cyclohexadieny/prephenate dehydrogenase / 3-phosphoshikimate 1-carboxyvinyltransferase: B9H00_15590.
